A KEGG organism pathway
Organism: Gordonia amicalis (Prokaryotes > Bacteria > Actinomycetota > Gordonia)
The steps and any description are KEGG's general ones. This genome's genes are matched to them by orthology.

[Reactions]
  OPC8-CoA => trans-2-Enoyl-OPC8-CoA. OPC8-CoA + FAD <=> trans-2-Enoyl-OPC8-CoA + FADH2 (R07888, EC 1.3.3.6). Catalysed by acyl-CoA oxidase: IHQ52_07445.
  3-Oxo-OPC8-CoA => OPC6-CoA. OPC6-CoA + Acetyl-CoA <=> CoA + 3-Oxo-OPC8-CoA (R07891, EC 2.3.1.16). Catalysed by acetyl-CoA acyltransferase: IHQ52_00310, IHQ52_00365, IHQ52_02515, IHQ52_13960, IHQ52_22890, IHQ52_23025.
  OPC6-CoA => trans-2-Enoyl-OPC6-CoA. OPC6-CoA + FAD <=> trans-2-Enoyl-OPC6-CoA + FADH2 (R07892, EC 1.3.3.6). Catalysed by acyl-CoA oxidase: IHQ52_07445.
  3-Oxo-OPC6-CoA => OPC4-CoA. OPC4-CoA + Acetyl-CoA <=> CoA + 3-Oxo-OPC6-CoA (R07895, EC 2.3.1.16). Catalysed by acetyl-CoA acyltransferase: IHQ52_00310, IHQ52_00365, IHQ52_02515, IHQ52_13960, IHQ52_22890, IHQ52_23025.
  OPC4-CoA => trans-2-Enoyl-OPC4-CoA. OPC4-CoA + FAD <=> trans-2-Enoyl-OPC4-CoA + FADH2 (R07896, EC 1.3.3.6). Catalysed by acyl-CoA oxidase: IHQ52_07445.
  3-Oxo-OPC4-CoA => (+)-7-Isojasmonic acid CoA. (+)-7-Isojasmonic acid CoA + Acetyl-CoA <=> CoA + 3-Oxo-OPC4-CoA (R07899, EC 2.3.1.16). Catalysed by acetyl-CoA acyltransferase: IHQ52_00310, IHQ52_00365, IHQ52_02515, IHQ52_13960, IHQ52_22890, IHQ52_23025.

This pathway is alpha-Linolenic acid metabolism - Gordonia amicalis.
KEGG pathway gami00592
Class: Metabolism > Lipid metabolism
